EMBL GEMs Dasania marina DSM 21967: Cell Envelope Biosynthesis
Organism: Dasania marina DSM 21967
118 reactions and 43 genes.
The model file names no subsystems; reactions are grouped by the subsystem or pathway that their identifiers have in BiGG, VMH, KEGG or MetaCyc, so a group may be only a fragment of its pathway.

reaction | equation | compartment | EC | gene rule | PMID
3-oxoacyl-[acyl-carrier-protein] reductase (n-C4:0) | Acetoacetyl-ACP + H+ + Nicotinamide adenine dinucleotide phosphate - reduced <=> (3R)-3-Hydroxyacyl-[acyl-carrier protein] + Nicotinamide adenine dinucleotide phosphate | cytosol | 1.1.1.100 | WP_019528263.1 or WP_019531208.1 or WP_019531665.1 or WP_026244605.1 | -
3-hydroxyacyl-[acyl-carrier-protein] dehydratase (n-C4:0) | (3R)-3-Hydroxyacyl-[acyl-carrier protein] => But-2-enoyl-[acyl-carrier protein] + H2O | cytosol | 4.2.1.58 | WP_019531069.1 or WP_083921442.1 | -
Enoyl-[acyl-carrier-protein] reductase (NADH) (n-C4:0) | But-2-enoyl-[acyl-carrier protein] + H+ + Nicotinamide adenine dinucleotide - reduced => Butyryl-ACP (n-C4:0ACP) + Nicotinamide adenine dinucleotide | cytosol | 2.3.1.- | WP_019530024.1 | -
3-oxoacyl-[acyl-carrier-protein] synthase (n-C6:0) | Butyryl-ACP (n-C4:0ACP) + H+ + Malonyl-[acyl-carrier protein] => 3-Oxohexanoyl-[acyl-carrier protein] + Acyl carrier protein + CO2 | cytosol | 2.3.1.86 | WP_019528627.1 or WP_019531070.1 or WP_026244634.1 or WP_035801998.1 | -
3-oxoacyl-[acyl-carrier-protein] reductase (n-C6:0) | 3-Oxohexanoyl-[acyl-carrier protein] + H+ + Nicotinamide adenine dinucleotide phosphate - reduced <=> (R)-3-Hydroxyhexanoyl-[acyl-carrier protein] + Nicotinamide adenine dinucleotide phosphate | cytosol | 2.3.1.86 | WP_019528263.1 or WP_019531208.1 or WP_019531665.1 or WP_026244605.1 | -
3-hydroxyacyl-[acyl-carrier-protein] dehydratase (n-C6:0) | (R)-3-Hydroxyhexanoyl-[acyl-carrier protein] => H2O + Trans-Hex-2-enoyl-[acyl-carrier protein] | cytosol | 4.2.1.59 | WP_019531069.1 or WP_083921442.1 | -
Enoyl-[acyl-carrier-protein] reductase (NADH) (n-C6:0) | H+ + Nicotinamide adenine dinucleotide - reduced + Trans-Hex-2-enoyl-[acyl-carrier protein] => Hexanoyl-ACP (n-C6:0ACP) + Nicotinamide adenine dinucleotide | cytosol | 2.3.1.- | WP_019530024.1 | -
3-oxoacyl-[acyl-carrier-protein] synthase (n-C8:0) | H+ + Hexanoyl-ACP (n-C6:0ACP) + Malonyl-[acyl-carrier protein] => 3-Oxooctanoyl-[acyl-carrier protein] + Acyl carrier protein + CO2 | cytosol | 2.3.1.86 | WP_019528627.1 or WP_019531070.1 or WP_026244634.1 or WP_035801998.1 | -
3-oxoacyl-[acyl-carrier-protein] reductase (n-C8:0) | 3-Oxooctanoyl-[acyl-carrier protein] + H+ + Nicotinamide adenine dinucleotide phosphate - reduced <=> (R)-3-Hydroxyoctanoyl-[acyl-carrier protein] + Nicotinamide adenine dinucleotide phosphate | cytosol | 2.3.1.86 | WP_019528263.1 or WP_019531208.1 or WP_019531665.1 or WP_026244605.1 | -
3-hydroxyacyl-[acyl-carrier-protein] dehydratase (n-C8:0) | (R)-3-Hydroxyoctanoyl-[acyl-carrier protein] => H2O + Trans-Oct-2-enoyl-[acyl-carrier protein] | cytosol | 4.2.1.59 | WP_019531069.1 or WP_083921442.1 | -
Enoyl-[acyl-carrier-protein] reductase (NADH) (n-C8:0) | H+ + Nicotinamide adenine dinucleotide - reduced + Trans-Oct-2-enoyl-[acyl-carrier protein] => Nicotinamide adenine dinucleotide + Octanoyl-ACP (n-C8:0ACP) | cytosol | 2.3.1.- | WP_019530024.1 | -
3-oxoacyl-[acyl-carrier-protein] synthase (n-C10:0) | H+ + Malonyl-[acyl-carrier protein] + Octanoyl-ACP (n-C8:0ACP) => 3-Oxodecanoyl-[acyl-carrier protein] + Acyl carrier protein + CO2 | cytosol | 2.3.1.86 | WP_019528627.1 or WP_019531070.1 or WP_026244634.1 or WP_035801998.1 | -
3-oxoacyl-[acyl-carrier-protein] reductase (n-C10:0) | 3-Oxodecanoyl-[acyl-carrier protein] + H+ + Nicotinamide adenine dinucleotide phosphate - reduced <=> (R)-3-Hydroxydecanoyl-[acyl-carrier protein] + Nicotinamide adenine dinucleotide phosphate | cytosol | 2.3.1.86 | WP_019528263.1 or WP_019531208.1 or WP_019531665.1 or WP_026244605.1 | -
3-hydroxyacyl-[acyl-carrier-protein] dehydratase (n-C10:0) | (R)-3-Hydroxydecanoyl-[acyl-carrier protein] => H2O + Trans-Dec-2-enoyl-[acyl-carrier protein] | cytosol | 4.2.1.59 | WP_019531069.1 or WP_083921442.1 | -
Enoyl-[acyl-carrier-protein] reductase (NADH) (n-C10:0) | H+ + Nicotinamide adenine dinucleotide - reduced + Trans-Dec-2-enoyl-[acyl-carrier protein] => Decanoyl-ACP (n-C10:0ACP) + Nicotinamide adenine dinucleotide | cytosol | 2.3.1.- | WP_019530024.1 | -
3-oxoacyl-[acyl-carrier-protein] synthase (n-C12:0) | Decanoyl-ACP (n-C10:0ACP) + H+ + Malonyl-[acyl-carrier protein] => 3-Oxododecanoyl-[acyl-carrier protein] + Acyl carrier protein + CO2 | cytosol | 2.3.1.86 | WP_019528627.1 or WP_019531070.1 or WP_026244634.1 or WP_035801998.1 | -
3-oxoacyl-[acyl-carrier-protein] reductase (n-C12:0) | 3-Oxododecanoyl-[acyl-carrier protein] + H+ + Nicotinamide adenine dinucleotide phosphate - reduced <=> (R)-3-Hydroxydodecanoyl-[acyl-carrier protein] + Nicotinamide adenine dinucleotide phosphate | cytosol | 2.3.1.86 | WP_019528263.1 or WP_019531208.1 or WP_019531665.1 or WP_026244605.1 | -
3-hydroxyacyl-[acyl-carrier-protein] dehydratase (n-C12:0) | (R)-3-Hydroxydodecanoyl-[acyl-carrier protein] => H2O + Trans-Dodec-2-enoyl-[acyl-carrier protein] | cytosol | 4.2.1.59 | WP_019531069.1 or WP_083921442.1 | -
Enoyl-[acyl-carrier-protein] reductase (NADH) (n-C12:0) | H+ + Nicotinamide adenine dinucleotide - reduced + Trans-Dodec-2-enoyl-[acyl-carrier protein] => Dodecanoyl-ACP (n-C12:0ACP) + Nicotinamide adenine dinucleotide | cytosol | 2.3.1.- | WP_019530024.1 | -
3-oxoacyl-[acyl-carrier-protein] synthase (n-C14:0) | Dodecanoyl-ACP (n-C12:0ACP) + H+ + Malonyl-[acyl-carrier protein] => 3-Oxotetradecanoyl-[acyl-carrier protein] + Acyl carrier protein + CO2 | cytosol | 2.3.1.86 | WP_019528627.1 or WP_019531070.1 or WP_026244634.1 or WP_035801998.1 | -
3-oxoacyl-[acyl-carrier-protein] reductase (n-C14:0) | 3-Oxotetradecanoyl-[acyl-carrier protein] + H+ + Nicotinamide adenine dinucleotide phosphate - reduced <=> (R)-3-Hydroxytetradecanoyl-[acyl-carrier protein] + Nicotinamide adenine dinucleotide phosphate | cytosol | 2.3.1.86 | WP_019528263.1 or WP_019531208.1 or WP_019531665.1 or WP_026244605.1 | -
3-hydroxyacyl-[acyl-carrier-protein] dehydratase (n-C14:0) | (R)-3-Hydroxytetradecanoyl-[acyl-carrier protein] => H2O + Trans-Tetradec-2-enoyl-[acyl-carrier protein] | cytosol | 4.2.1.59 | WP_019531069.1 or WP_083921442.1 | -
Enoyl-[acyl-carrier-protein] reductase (NADH) (n-C14:0) | H+ + Nicotinamide adenine dinucleotide - reduced + Trans-Tetradec-2-enoyl-[acyl-carrier protein] => Myristoyl-ACP (n-C14:0ACP) + Nicotinamide adenine dinucleotide | cytosol | 2.3.1.- | WP_019530024.1 | -
3-oxoacyl-[acyl-carrier-protein] synthase (n-C16:0) | H+ + Malonyl-[acyl-carrier protein] + Myristoyl-ACP (n-C14:0ACP) => 3-Oxohexadecanoyl-[acyl-carrier protein] + Acyl carrier protein + CO2 | cytosol | 2.3.1.86 | WP_019528627.1 or WP_019531070.1 or WP_026244634.1 or WP_035801998.1 | -
3-oxoacyl-[acyl-carrier-protein] reductase (n-C16:0) | 3-Oxohexadecanoyl-[acyl-carrier protein] + H+ + Nicotinamide adenine dinucleotide phosphate - reduced <=> R-3-hydroxypalmitoyl-[acyl-carrier protein] + Nicotinamide adenine dinucleotide phosphate | cytosol | 2.3.1.86 | WP_019528263.1 or WP_019531208.1 or WP_019531665.1 or WP_026244605.1 | -
3-hydroxyacyl-[acyl-carrier-protein] dehydratase (n-C16:0) | R-3-hydroxypalmitoyl-[acyl-carrier protein] => H2O + Trans-Hexadec-2-enoyl-[acyl-carrier protein] | cytosol | 4.2.1.59 | WP_019531069.1 or WP_083921442.1 | -
Enoyl-[acyl-carrier-protein] reductase (NADH) (n-C16:0) | H+ + Nicotinamide adenine dinucleotide - reduced + Trans-Hexadec-2-enoyl-[acyl-carrier protein] => Nicotinamide adenine dinucleotide + Palmitoyl-ACP (n-C16:0ACP) | cytosol | 1.3.1.9 | WP_019530024.1 | -
3-oxoacyl-[acyl-carrier-protein] synthase (n-C18:0) | H+ + Malonyl-[acyl-carrier protein] + Palmitoyl-ACP (n-C16:0ACP) => 3-Oxooctadecanoyl-[acyl-carrier protein] + Acyl carrier protein + CO2 | cytosol | 2.3.1.41 | WP_019528627.1 or WP_019531070.1 or WP_026244634.1 or WP_035801998.1 | -
3-oxoacyl-[acyl-carrier-protein] reductase (n-C18:0) | 3-Oxooctadecanoyl-[acyl-carrier protein] + H+ + Nicotinamide adenine dinucleotide phosphate - reduced <=> (R)-3-Hydroxyoctadecanoyl-[acyl-carrier protein] + Nicotinamide adenine dinucleotide phosphate | cytosol | 1.1.1.100 | WP_019528263.1 or WP_019531208.1 or WP_019531665.1 or WP_026244605.1 | -
3-hydroxyacyl-[acyl-carrier-protein] dehydratase (n-C18:0) | (R)-3-Hydroxyoctadecanoyl-[acyl-carrier protein] => H2O + Trans-octadec-2-enoyl-[acyl-carrier protein] | cytosol | 4.2.1.61 | WP_019531069.1 or WP_083921442.1 | -
Enoyl-[acyl-carrier-protein] reductase (NADH) (n-C18:0) | H+ + Nicotinamide adenine dinucleotide - reduced + Trans-octadec-2-enoyl-[acyl-carrier protein] => Nicotinamide adenine dinucleotide + Octadecanoyl-ACP (n-C18:0ACP) | cytosol | 1.3.1.9 | WP_019530024.1 | -
Acyl-[acyl-carrier-protein] synthetase (n-C14:0) | Acyl carrier protein + ATP + Tetradecanoate (n-C14:0) => AMP + Myristoyl-ACP (n-C14:0ACP) + Diphosphate | cytosol | 6.2.1.20 | WP_019528185.1 or WP_019530005.1 | -
Fatty-acyl-ACP hydrolase | H2O + Myristoyl-ACP (n-C14:0ACP) => Acyl carrier protein + H+ + Tetradecanoate (n-C14:0) | cytosol | 3.1.2.14 | WP_019531546.1 | -
Acyl-[acyl-carrier-protein] synthetase  (n-C14:1) | Acyl carrier protein + ATP + Tetradecenoate (n-C14:1) => AMP + Diphosphate + Cis-tetradec-7-enoyl-[acyl-carrier protein] (n-C14:1) | cytosol | 6.2.1.20 | WP_019528185.1 or WP_019530005.1 | -
3-oxoacyl-[acyl-carrier-protein] synthase (n-C16:1) | H+ + Malonyl-[acyl-carrier protein] + Cis-tetradec-7-enoyl-[acyl-carrier protein] (n-C14:1) => 3-oxo-cis-palm-9-eoyl-[acyl-carrier protein] + Acyl carrier protein + CO2 | cytosol | 2.3.1.41 | WP_019528627.1 or WP_019531070.1 or WP_026244634.1 | -
3-oxoacyl-[acyl-carrier-protein] reductase (n-C16:1) | 3-oxo-cis-palm-9-eoyl-[acyl-carrier protein] + H+ + Nicotinamide adenine dinucleotide phosphate - reduced => (R)-3-hydroxy-cis-palm-9-eoyl-[acyl-carrier protein] + Nicotinamide adenine dinucleotide phosphate | cytosol | 1.1.1.100 | WP_019528263.1 or WP_019531208.1 or WP_019531665.1 or WP_026244605.1 | -
3-hydroxyacyl-[acyl-carrier-protein] dehydratase (n-C16:1) | (R)-3-hydroxy-cis-palm-9-eoyl-[acyl-carrier protein] => H2O + Trans-3-cis-9-palmitoleoyl-[acyl-carrier protein] | cytosol | 4.2.1.61 | WP_019531069.1 or WP_083921442.1 | -
Enoyl-[acyl-carrier-protein] reductase (NADH) (n-C16:1) | H+ + Nicotinamide adenine dinucleotide - reduced + Trans-3-cis-9-palmitoleoyl-[acyl-carrier protein] => Cis-hexadec-9-enoyl-[acyl-carrier protein] (n-C16:1) + Nicotinamide adenine dinucleotide | cytosol | 1.3.1.9 | WP_019530024.1 | -
3-oxoacyl-[acyl-carrier-protein] synthase (n-C18:1) | H+ + Cis-hexadec-9-enoyl-[acyl-carrier protein] (n-C16:1) + Malonyl-[acyl-carrier protein] => 3-oxo-cis-vacc-11-enoyl-[acyl-carrier protein] + Acyl carrier protein + CO2 | cytosol | 2.3.1.179 | WP_019528627.1 or WP_019531070.1 or WP_026244634.1 or WP_035801998.1 | -
3-oxoacyl-[acyl-carrier-protein] reductase (n-C18:1) | 3-oxo-cis-vacc-11-enoyl-[acyl-carrier protein] + H+ + Nicotinamide adenine dinucleotide phosphate - reduced => (R)-3-hydroxy-cis-vacc-11-enoyl-[acyl-carrier protein] + Nicotinamide adenine dinucleotide phosphate | cytosol | 1.1.1.100 | WP_019528263.1 or WP_019531208.1 or WP_019531665.1 or WP_026244605.1 | -
3-hydroxyacyl-[acyl-carrier-protein] dehydratase (n-C18:1) | (R)-3-hydroxy-cis-vacc-11-enoyl-[acyl-carrier protein] => H2O + Trans-3-cis-11-vacceoyl-[acyl-carrier protein] | cytosol | 4.2.1.61 | WP_019531069.1 or WP_083921442.1 | -
Enoyl-[acyl-carrier-protein] reductase (NADH) (n-C18:1) | H+ + Nicotinamide adenine dinucleotide - reduced + Trans-3-cis-11-vacceoyl-[acyl-carrier protein] => Nicotinamide adenine dinucleotide + Cis-octadec-11-enoyl-[acyl-carrier protein] (n-C18:1) | cytosol | 1.3.1.9 | WP_019530024.1 | -
Acyl-[acyl-carrier-protein] synthetase  (n-C16:0) | Acyl carrier protein + ATP + Hexadecanoate (n-C16:0) => AMP + Palmitoyl-ACP (n-C16:0ACP) + Diphosphate | cytosol | 6.2.1.20 | WP_019528185.1 or WP_019530005.1 | -
Fatty-acyl-ACP hydrolase | H2O + Palmitoyl-ACP (n-C16:0ACP) => Acyl carrier protein + H+ + Hexadecanoate (n-C16:0) | cytosol | 3.1.2.14 | WP_019531546.1 | -
Acyl-[acyl-carrier-protein] synthetase  (n-C16:1) | Acyl carrier protein + ATP + Hexadecenoate (n-C16:1) => AMP + Cis-hexadec-9-enoyl-[acyl-carrier protein] (n-C16:1) + Diphosphate | cytosol | - | WP_019528185.1 or WP_019530005.1 | -
Fatty-acyl-ACP hydrolase | H2O + Cis-hexadec-9-enoyl-[acyl-carrier protein] (n-C16:1) => Acyl carrier protein + H+ + Hexadecenoate (n-C16:1) | cytosol | 3.1.2.14 | WP_019531546.1 | -
Acyl-[acyl-carrier-protein] synthetase  (n-C18:1) | Acyl carrier protein + ATP + Octadecenoate (n-C18:1) => AMP + Cis-octadec-11-enoyl-[acyl-carrier protein] (n-C18:1) + Diphosphate | cytosol | - | WP_019528185.1 or WP_019530005.1 | -
Acyl-[acyl-carrier-protein] synthetase  (n-C18:0) | Acyl carrier protein + ATP + Octadecanoate (n-C18:0) => AMP + Octadecanoyl-ACP (n-C18:0ACP) + Diphosphate | cytosol | 6.2.1.20 | WP_019528185.1 or WP_019530005.1 | -
Acyl-[acyl-carrier-protein] synthetase  (n-C12:0) | Acyl carrier protein + ATP + Dodecanoate (n-C12:0) => AMP + Dodecanoyl-ACP (n-C12:0ACP) + Diphosphate | cytosol | 6.2.1. | WP_019528185.1 or WP_019530005.1 | -
Fatty-acyl-ACP hydrolase | Dodecanoyl-ACP (n-C12:0ACP) + H2O => Acyl carrier protein + Dodecanoate (n-C12:0) + H+ | cytosol | 3.1.2.21 | WP_019531546.1 | -
Acyl-[acyl-carrier-protein] synthetase  (n-C10:0) | Acyl carrier protein + ATP + Decanoate (n-C10:0) => AMP + Decanoyl-ACP (n-C10:0ACP) + Diphosphate | cytosol | 6.2.1.20 | WP_019528185.1 or WP_019530005.1 | -
Fatty-acyl-ACP hydrolase | Decanoyl-ACP (n-C10:0ACP) + H2O => Acyl carrier protein + Decanoate (n-C10:0) + H+ | cytosol | 3.1.2.21 | WP_019531546.1 | -
Acyl-[acyl-carrier-protein] synthetase  (n-C8:0) | Acyl carrier protein + ATP + Octanoate (n-C8:0) => AMP + Octanoyl-ACP (n-C8:0ACP) + Diphosphate | cytosol | 6.2.1. | WP_019528185.1 or WP_019530005.1 | -
Fatty-acyl-ACP hydrolase | H2O + Octanoyl-ACP (n-C8:0ACP) => Acyl carrier protein + H+ + Octanoate (n-C8:0) | cytosol | 3.1.2.21 | WP_019531546.1 | -
Fatty-acyl-ACP hydrolase | H2O + Cis-tetradec-7-enoyl-[acyl-carrier protein] (n-C14:1) => Acyl carrier protein + H+ + Tetradecenoate (n-C14:1) | cytosol | 3.1.2.14 | WP_019531546.1 | -
Trans-2-decenoyl-ACP isomerase | Trans-Dec-2-enoyl-[acyl-carrier protein] <=> Cis-dec-3-enoyl-[acyl-carrier protein] (n-C10:1) | cytosol | - | WP_019531069.1 | -
3-oxoacyl-[acyl-carrier-protein] synthase (n-C12:1) | Cis-dec-3-enoyl-[acyl-carrier protein] (n-C10:1) + H+ + Malonyl-[acyl-carrier protein] => 3-oxo-cis-dodec-5-enoyl-[acyl-carrier protein] + Acyl carrier protein + CO2 | cytosol | 2.3.1.41 | WP_019528627.1 or WP_019531070.1 or WP_026244634.1 | -
3-oxoacyl-[acyl-carrier-protein] reductase (n-C12:1) | 3-oxo-cis-dodec-5-enoyl-[acyl-carrier protein] + H+ + Nicotinamide adenine dinucleotide phosphate - reduced => (R)-3-hydroxy-cis-dodec-5-enoyl-[acyl-carrier protein] + Nicotinamide adenine dinucleotide phosphate | cytosol | 1.1.1.100 | WP_019528263.1 or WP_019531208.1 or WP_019531665.1 or WP_026244605.1 | -
3-hydroxyacyl-[acyl-carrier-protein] dehydratase (n-C12:1) | (R)-3-hydroxy-cis-dodec-5-enoyl-[acyl-carrier protein] => H2O + Trans-3-cis-5-dodecenoyl-[acyl-carrier protein] | cytosol | 4.2.1.61 | WP_019531069.1 or WP_083921442.1 | -
Enoyl-[acyl-carrier-protein] reductase (NADH) (n-C12:1) | H+ + Nicotinamide adenine dinucleotide - reduced + Trans-3-cis-5-dodecenoyl-[acyl-carrier protein] => Cis-dodec-5-enoyl-[acyl-carrier protein] (n-C12:1) + Nicotinamide adenine dinucleotide | cytosol | 1.3.1.9 | WP_019530024.1 | -
3-oxoacyl-[acyl-carrier-protein] synthase (n-C14:1) | Cis-dodec-5-enoyl-[acyl-carrier protein] (n-C12:1) + H+ + Malonyl-[acyl-carrier protein] => 3-oxo-cis-myristol-7-eoyl-[acyl-carrier protein] + Acyl carrier protein + CO2 | cytosol | 2.3.1.41 | WP_019528627.1 or WP_019531070.1 or WP_026244634.1 | -
3-oxoacyl-[acyl-carrier-protein] reductase (n-C14:1) | 3-oxo-cis-myristol-7-eoyl-[acyl-carrier protein] + H+ + Nicotinamide adenine dinucleotide phosphate - reduced => (R)-3-hydroxy-cis-myristol-7-eoyl-[acyl-carrier protein] + Nicotinamide adenine dinucleotide phosphate | cytosol | 1.1.1.100 | WP_019528263.1 or WP_019531208.1 or WP_019531665.1 or WP_026244605.1 | -
3-hydroxyacyl-[acyl-carrier-protein] dehydratase (n-C14:1) | (R)-3-hydroxy-cis-myristol-7-eoyl-[acyl-carrier protein] => H2O + Trans-3-cis-7-myristoleoyl-[acyl-carrier protein] | cytosol | 4.2.1.61 | WP_019531069.1 or WP_083921442.1 | -
Enoyl-[acyl-carrier-protein] reductase (NADH) (n-C14:1) | H+ + Nicotinamide adenine dinucleotide - reduced + Trans-3-cis-7-myristoleoyl-[acyl-carrier protein] => Nicotinamide adenine dinucleotide + Cis-tetradec-7-enoyl-[acyl-carrier protein] (n-C14:1) | cytosol | 1.3.1.9 | WP_019530024.1 | -
D-alanine-D-alanine ligase (reversible) | 2 D-Alanine + ATP <=> ADP + D-Alanyl-D-alanine + H+ + Phosphate | cytosol | 6.3.2.4 | WP_019528413.1 or WP_019528414.1 or WP_019531252.1 | -
UDP-N-acetylmuramoyl-L-alanyl-D-glutamyl-meso-2,6-diaminopimeloyl-D-alanyl-D-alanine synthetase | D-Alanyl-D-alanine + ATP + UDP-N-acetylmuramoyl-L-alanyl-D-gamma-glutamyl-meso-2,6-diaminopimelate => ADP + H+ + Phosphate + UDP-N-acetylmuramoyl-L-alanyl-D-glutamyl-meso-2,6-diaminopimeloyl-D-alanyl-D-alanine | cytosol | 6.3.2.10 | WP_019531258.1 | -
Phospho-N-acetylmuramoyl-pentapeptide-transferase (meso-2,6-diaminopimelate) | Undecaprenyl phosphate + UDP-N-acetylmuramoyl-L-alanyl-D-glutamyl-meso-2,6-diaminopimeloyl-D-alanyl-D-alanine => Undecaprenyl-diphospho-N-acetylmuramoyl-L-alanyl-D-glutamyl-meso-2,6-diaminopimeloyl-D-alanyl-D-alanine + UMP | cytosol | 2.7.8.13 | WP_019531257.1 | -
UDP-N-acetylglucosamine-N-acetylmuramyl-(pentapeptide)pyrophosphoryl-undecaprenol N-acetylglucosamine transferase | UDP-N-acetyl-D-glucosamine + Undecaprenyl-diphospho-N-acetylmuramoyl-L-alanyl-D-glutamyl-meso-2,6-diaminopimeloyl-D-alanyl-D-alanine => H+ + Undecaprenyl-diphospho-N-acetylmuramoyl-(N-acetylglucosamine)-L-ala-D-glu-meso-2,6-diaminopimeloyl-D-ala-D-ala + UDP | cytosol | 2.4.1.227 | WP_019531254.1 | -
Fatty-acid-CoA ligase (decanoate transport via vectoral Co-A coupling) | ATP [cytosol] + Coenzyme A [cytosol] + Decanoate (n-C10:0) [periplasm] + H+ [periplasm] => AMP [cytosol] + Decanoyl-CoA (n-C10:0CoA) [cytosol] + H+ [cytosol] + Diphosphate [cytosol] | several | - | WP_019528185.1 or WP_019528753.1 or WP_020700328.1 | -
Fatty-acid-CoA thioesterase (decanoate) | Decanoyl-CoA (n-C10:0CoA) + H2O => Coenzyme A + Decanoate (n-C10:0) + H+ | cytosol | 3.1.2.2 | WP_019529401.1 | -
Fatty-acid-CoA ligase (dodecanoate transport via vectoral Co-A coupling) | ATP [cytosol] + Coenzyme A [cytosol] + Dodecanoate (n-C12:0) [periplasm] + H+ [periplasm] => AMP [cytosol] + Dodecanoyl-CoA (n-C12:0CoA) [cytosol] + H+ [cytosol] + Diphosphate [cytosol] | several | - | WP_019528185.1 or WP_019528753.1 or WP_020700328.1 | -
Fatty-acid-CoA thioesterase (dodecanoate) | Dodecanoyl-CoA (n-C12:0CoA) + H2O => Coenzyme A + Dodecanoate (n-C12:0) + H+ | cytosol | 3.1.2.2 | WP_019529401.1 | -
Fatty-acid-CoA ligase (tetradecanoate transport via vectoral Co-A coupling) | ATP [cytosol] + Coenzyme A [cytosol] + H+ [periplasm] + Tetradecanoate (n-C14:0) [periplasm] => AMP [cytosol] + H+ [cytosol] + Diphosphate [cytosol] + Tetradecanoyl-CoA (n-C14:0CoA) [cytosol] | several | - | WP_019528185.1 or WP_019528753.1 or WP_020700328.1 | -
Fatty-acid-CoA thioesterase (tetradecanoate) | H2O + Tetradecanoyl-CoA (n-C14:0CoA) => Coenzyme A + H+ + Tetradecanoate (n-C14:0) | cytosol | 3.1.2.2 | WP_019529401.1 or WP_019531378.1 | -
Fatty-acid-CoA ligase (tetradecenoate transport via vectoral Co-A coupling) | ATP [cytosol] + Coenzyme A [cytosol] + H+ [periplasm] + Tetradecenoate (n-C14:1) [periplasm] => AMP [cytosol] + H+ [cytosol] + Diphosphate [cytosol] + Tetradecenoyl-CoA (n-C14:1CoA) [cytosol] | several | - | WP_019528185.1 or WP_019528753.1 or WP_020700328.1 | -
Fatty-acid-CoA thioesterase (tetradecenoate) | H2O + Tetradecenoyl-CoA (n-C14:1CoA) => Coenzyme A + H+ + Tetradecenoate (n-C14:1) | cytosol | - | WP_019529401.1 | -
Fatty-acid-CoA ligase (hexadecanoate transport via vectoral Co-A coupling) | ATP [cytosol] + Coenzyme A [cytosol] + H+ [periplasm] + Hexadecanoate (n-C16:0) [periplasm] => AMP [cytosol] + H+ [cytosol] + Palmitoyl-CoA (n-C16:0CoA) [cytosol] + Diphosphate [cytosol] | several | - | WP_019528185.1 or WP_019528753.1 or WP_020700328.1 | -
Fatty-acid-CoA thioesterase (hexadecanoate) | H2O + Palmitoyl-CoA (n-C16:0CoA) => Coenzyme A + H+ + Hexadecanoate (n-C16:0) | cytosol | 3.1.2.22 | WP_019529401.1 or WP_019531378.1 | -
Fatty-acid-CoA ligase (hexadecenoate transport via vectoral Co-A coupling) | ATP [cytosol] + Coenzyme A [cytosol] + H+ [periplasm] + Hexadecenoate (n-C16:1) [periplasm] => AMP [cytosol] + H+ [cytosol] + Hexadecenoyl-CoA (n-C16:1CoA) [cytosol] + Diphosphate [cytosol] | several | - | WP_019528185.1 or WP_019528753.1 or WP_020700328.1 | -
Fatty-acid-CoA thioesterase (hexadecenoate) | H2O + Hexadecenoyl-CoA (n-C16:1CoA) => Coenzyme A + H+ + Hexadecenoate (n-C16:1) | cytosol | - | WP_019529401.1 or WP_019531378.1 | -
Fatty-acid-CoA ligase (octadecanoate transport via vectoral Co-A coupling) | ATP [cytosol] + Coenzyme A [cytosol] + H+ [periplasm] + Octadecanoate (n-C18:0) [periplasm] => AMP [cytosol] + H+ [cytosol] + Diphosphate [cytosol] + Stearoyl-CoA (n-C18:0CoA) [cytosol] | several | - | WP_019528185.1 or WP_019528753.1 or WP_020700328.1 | -
Fatty-acid-CoA thioesterase (octadecanoate) | H2O + Stearoyl-CoA (n-C18:0CoA) => Coenzyme A + H+ + Octadecanoate (n-C18:0) | cytosol | 3.1.2.2 | WP_019529401.1 | -
Fatty-acid-CoA ligase (octadecenoate transport via vectoral Co-A coupling) | ATP [cytosol] + Coenzyme A [cytosol] + H+ [periplasm] + Octadecenoate (n-C18:1) [periplasm] => AMP [cytosol] + H+ [cytosol] + Octadecenoyl-CoA (n-C18:1CoA) [cytosol] + Diphosphate [cytosol] | several | - | WP_019528185.1 or WP_019528753.1 or WP_020700328.1 | -
Fatty-acid-CoA thioesterase (octadecenoate) | H2O + Octadecenoyl-CoA (n-C18:1CoA) => Coenzyme A + H+ + Octadecenoate (n-C18:1) | cytosol | - | WP_019529401.1 | -
Fatty-acid-CoA ligase (hexanoate transport via vectoral Co-A coupling) | ATP [cytosol] + Coenzyme A [cytosol] + H+ [periplasm] + Hexanoate (n-C6:0) [periplasm] => AMP [cytosol] + H+ [cytosol] + Hexanoyl-CoA (n-C6:0CoA) [cytosol] + Diphosphate [cytosol] | several | - | WP_019528185.1 or WP_019528753.1 or WP_020700328.1 | -
Fatty-acid-CoA thioesterase (hexanoate) | H2O + Hexanoyl-CoA (n-C6:0CoA) => Coenzyme A + H+ + Hexanoate (n-C6:0) | cytosol | - | WP_019529401.1 | -
Fatty-acid-CoA ligase (octanoate transport via vectoral Co-A coupling) | ATP [cytosol] + Coenzyme A [cytosol] + H+ [periplasm] + Octanoate (n-C8:0) [periplasm] => AMP [cytosol] + H+ [cytosol] + Octanoyl-CoA (n-C8:0CoA) [cytosol] + Diphosphate [cytosol] | several | - | WP_019528185.1 or WP_019528753.1 or WP_020700328.1 | -
Fatty-acid-CoA thioesterase (octanoate) | H2O + Octanoyl-CoA (n-C8:0CoA) => Coenzyme A + H+ + Octanoate (n-C8:0) | cytosol | - | WP_019529401.1 | -
Glucosamine-1-phosphate N-acetyltransferase | Acetyl-CoA + D-Glucosamine 1-phosphate => N-Acetyl-D-glucosamine 1-phosphate + Coenzyme A + H+ | cytosol | 2.3.1.157 | WP_019528224.1 or WP_019528661.1 or WP_019529318.1 | -
UDP-N-acetylglucosamine diphosphorylase | N-Acetyl-D-glucosamine 1-phosphate + H+ + UTP => Diphosphate + UDP-N-acetyl-D-glucosamine | cytosol | 2.7.7.23 | WP_019528224.1 or WP_019528661.1 or WP_019529318.1 | -
UDP-N-acetylglucosamine 1-carboxyvinyltransferase | Phosphoenolpyruvate + UDP-N-acetyl-D-glucosamine => Phosphate + UDP-N-acetyl-3-O-(1-carboxyvinyl)-D-glucosamine | cytosol | 2.5.1.7 | WP_019529760.1 | -
UDP-N-acetylenolpyruvoylglucosamine reductase | H+ + Nicotinamide adenine dinucleotide phosphate - reduced + UDP-N-acetyl-3-O-(1-carboxyvinyl)-D-glucosamine => Nicotinamide adenine dinucleotide phosphate + UDP-N-acetylmuramate | cytosol | 1.3.1.98 | WP_019530251.1 | -
UDP-N-acetylmuramoyl-L-alanine synthetase | L-Alanine + ATP + UDP-N-acetylmuramate => ADP + H+ + Phosphate + UDP-N-acetylmuramoyl-L-alanine | cytosol | 6.3.2.8 | WP_019531253.1 | -
UDP-N-acetylmuramoyl-L-alanyl-D-glutamate synthetase | ATP + D-Glutamate + UDP-N-acetylmuramoyl-L-alanine => ADP + H+ + Phosphate + UDP-N-acetylmuramoyl-L-alanyl-D-glutamate | cytosol | 6.3.2.9 | WP_019531256.1 | -
UDP-N-acetylmuramoyl-L-alanyl-D-glutamyl-meso-2,6-diaminopimelate synthetase | Meso-2,6-Diaminoheptanedioate + ATP + UDP-N-acetylmuramoyl-L-alanyl-D-glutamate => ADP + H+ + Phosphate + UDP-N-acetylmuramoyl-L-alanyl-D-gamma-glutamyl-meso-2,6-diaminopimelate | cytosol | 6.3.2.13 | WP_051083873.1 | -
Alpha-D-glucose cytidylyltransferase | CTP + D-Glucose 1-phosphate + H+ <=> Diphosphate + CDP-glucose | cytosol | 2.7.7.33 | WP_019530922.1 | -
CDP glucose 4 6 dehydratase | CDP-glucose => H2O + CDP-4-dehydro-6-deoxy-D-glucose | cytosol | 4.2.1.45 | - | -
CDP 4 dehydro 6 deoxyglucose reductase | H+ + Nicotinamide adenine dinucleotide - reduced + CDP-4-dehydro-6-deoxy-D-glucose => H2O + Nicotinamide adenine dinucleotide + CDP-4-dehydro-3-6-dideoxy-D-glucose | cytosol | - | - | -
CDP abequose synthase | H+ + Nicotinamide adenine dinucleotide - reduced + CDP-4-dehydro-3-6-dideoxy-D-glucose => Nicotinamide adenine dinucleotide + CDP-abequose | cytosol | - | - | -
Abequosyl transferase | CDP-abequose + Undecaprenyl diphosphate galactose-rhamnose-mannose => CDP + H+ + Undecaprenyl diphosphate galactose-rhamnose-mannose-abequose | cytosol | - | - | -
O-antigen Acetyl-Transferase | Acetyl-CoA + Undecaprenyl diphosphate galactose-rhamnose-mannose-abequose => Coenzyme A + Undecaprenyl diphosphate galactose-rhamnose-mannose-abequose-acetyl | cytosol | - | - | -
Glucose-1-phosphate thymidylyltransferase | DTTP + D-Glucose 1-phosphate + H+ => DTDPglucose + Diphosphate | cytosol | 2.7.7.24 | WP_019530922.1 | -
DTDPglucose 4,6-dehydratase | DTDPglucose => DTDP-4-dehydro-6-deoxy-D-glucose + H2O | cytosol | 4.2.1.46 | - | -
DTDP-4-dehydrorhamnose 3,5-epimerase | DTDP-4-dehydro-6-deoxy-D-glucose => DTDP-4-dehydro-6-deoxy-L-mannose | cytosol | 5.1.3.13 | WP_019530923.1 | -
DTDP-4-dehydrorhamnose reductase | DTDP-4-dehydro-6-deoxy-L-mannose + H+ + Nicotinamide adenine dinucleotide phosphate - reduced => DTDP-L-rhamnose + Nicotinamide adenine dinucleotide phosphate | cytosol | 1.1.1.133 | - | -
Rhamnosyl transferase | DTDP-L-rhamnose + Undecaprenyl diphosphate galactose => DTDP + H+ + Undecaprenyl diphosphate galactose-rhamnose | cytosol | - | - | -
Mannosyl transferase | GDP-D-mannose + Undecaprenyl diphosphate galactose-rhamnose => GDP + H+ + Undecaprenyl diphosphate galactose-rhamnose-mannose | cytosol | - | - | -
UTP-glucose-1-phosphate uridylyltransferase (irreversible) | D-Glucose 1-phosphate + H+ + UTP => Diphosphate + UDPglucose | cytosol | 2.7.7.9 | WP_019531068.1 | -
UDPglucose 6-dehydrogenase | H2O + 2 Nicotinamide adenine dinucleotide + UDPglucose => 3 H+ + 2 Nicotinamide adenine dinucleotide - reduced + UDP-D-glucuronate | cytosol | 1.1.1.22 | WP_026244717.1 | -
Glutamine-fructose-6-phosphate transaminase | D-Fructose 6-phosphate + L-Glutamine => D-Glucosamine 6-phosphate + L-Glutamate | cytosol | 2.6.1.16 | WP_019528660.1 | -
Phosphoglucosamine mutase | D-Glucosamine 1-phosphate <=> D-Glucosamine 6-phosphate | cytosol | 5.4.2.10 | WP_019530765.1 | -
Mannose-1-phosphate guanylyltransferase (GDP) | GDP + H+ + D-Mannose 1-phosphate => GDP-D-mannose + Phosphate | cytosol | 2.7.7.22 | WP_019528224.1 or WP_019528502.1 | -
Myo-inositol 1-phosphatase | H2O + 1D-myo-Inositol 1-phosphate => Myo-Inositol + Phosphate | cytosol | 3.1.3.25 | WP_019528939.1 | -
Phospholipase A (phosphatidylglycerol) | H2O + 0.02 Phosphatidylglycerol (Ecoli) => H+ + 0.36 Hexadecanoate (n-C16:0) + 0.07 Hexadecenoate (n-C16:1) + 0.5 Octadecenoate (n-C18:1) + 0.02 Tetradecanoate (n-C14:0) + 0.05 Tetradecenoate (n-C14:1) + 0.02 Acyl-glycerophosphoglycerol (E.coli) | cytosol | - | WP_019528426.1 | -
Lysophospholipase L (acyl-glycerophosphoglycerol) | H2O + 0.02 Acyl-glycerophosphoglycerol (E.coli) => Glycerophosphoglycerol + H+ + 0.36 Hexadecanoate (n-C16:0) + 0.07 Hexadecenoate (n-C16:1) + 0.5 Octadecenoate (n-C18:1) + 0.02 Tetradecanoate (n-C14:0) + 0.05 Tetradecenoate (n-C14:1) | cytosol | - | - | -
Undecaprenyl-diphosphatase | H2O + Undecaprenyl diphosphate => H+ + Phosphate + Undecaprenyl phosphate | cytosol | - | WP_019529968.1 | -
Undecaprenol-phosphate galactosephosphotransferase | 2 H+ + Undecaprenyl phosphate + UDPgalactose => UMP + Undecaprenyl diphosphate galactose | cytosol | - | - | -
Undecaprenyl phosphate 4-amino-4-deoxy L-arabinose synthase | Undecaprenyl phosphate + Uridine 5''-diphospho-{beta}-4-deoxy-4-amino-L-arabinose => Undecaprenyl phosphate-4-amino-4-deoxy-L-arabinose + UDP | cytosol | - | WP_019530045.1 | -

Genes: WP_019531069.1, WP_083921442.1, WP_019528263.1, WP_019531208.1, WP_019531665.1, WP_026244605.1, WP_019528627.1, WP_019531070.1, WP_026244634.1, WP_035801998.1, WP_019528185.1, WP_019530005.1, WP_019528413.1, WP_019528414.1, WP_019531252.1, WP_019530024.1, WP_019531546.1, WP_019529401.1, WP_019531378.1, WP_019528753.1, WP_020700328.1, WP_019528224.1, WP_019528661.1, WP_019529318.1, WP_019530922.1, WP_019531068.1, WP_019528660.1, WP_019528502.1, WP_019528939.1, WP_019531257.1, WP_019530765.1, WP_019528426.1, WP_019530923.1, WP_051083873.1, WP_019529760.1, WP_019531254.1, WP_019531256.1, WP_019531253.1, WP_019530251.1, WP_019529968.1, WP_026244717.1, WP_019531258.1, WP_019530045.1